NAD biosynthesis in Aegicerativicinus sediminis SM2-F

Genome GCF_015476115.1 (Bacteroidota); 6 of 9 orthologous groups present.

- NadC, Nicotinate-nucleotide pyrophosphorylase (COG0157; EC 2.4.2.19): ISU00_RS13415 (WP_228851183.1, 285 aa)
  nicotinate beta-D-ribonucleotide + CO2 + diphosphate = quinolinate + 5-phospho-alpha-D-ribose 1-diphosphate + 2 H(+)
- PncB, Nicotinate phosphoribosyltransferase (COG1488; EC 6.3.4.21): ISU00_RS07550 (WP_228853446.1, 466 aa)
  5-phospho-alpha-D-ribose 1-diphosphate + nicotinate + ATP + H2O = nicotinate beta-D-ribonucleotide + ADP + phosphate + diphosphate
- NadD, Nicotinate mononucleotide adenylyltransferase (COG1057; EC 2.7.7.18): ISU00_RS08120 (WP_228853558.1, 193 aa)
  nicotinate beta-D-ribonucleotide + ATP + H(+) = deamido-NAD(+) + diphosphate
- NadE, NAD+ synthase (COG0171; EC 6.3.1.5): ISU00_RS02430 (WP_228852446.1, 262 aa)
  deamido-NAD(+) + NH4(+) + ATP = AMP + diphosphate + NAD(+) + H(+)
- PncC, Nicotinamide mononucleotide deamidase (COG1546; EC 3.5.1.42): ISU00_RS01095 (WP_228852199.1, 415 aa)
  beta-nicotinamide D-ribonucleotide + H2O = nicotinate beta-D-ribonucleotide + NH4(+)
- NadR3, Ribosylnicotinamide kinase (COG3172; EC 2.7.1.22): ISU00_RS08590 (WP_228853651.1, 187 aa)
  beta-nicotinamide D-riboside + ATP = beta-nicotinamide D-ribonucleotide + ADP + H(+)
Not found in this genome: NadB (COG0029), NadA (COG0379), NadR (COG1056)
